# RNA processing > RNA modification > tRNA methylation > TRM8-TRM82 tRNA guanosine-methyltransferase complex > component TRM8

Organism: Aegilops tauschii
Source: MapMan bin assignment (PLAZA 5.0)

Genes assigned to this bin (1):
- AET7Gv20492200

Identifier: 16.5.7.3.1
Parent bin: RNA processing > RNA modification > tRNA methylation > TRM8-TRM82 tRNA guanosine-methyltransferase complex
